MapMan bin: Amino acid metabolism > amino acid degradation > lysine > piperideine-6-carboxylate dehydrogenase
Species: Cucumis sativus
Database: MapMan bin assignment (MapMan store resource 536)
Identifier: 4.6.4.2
Parent bin: Amino acid metabolism > amino acid degradation > lysine

Genes assigned to this bin (1):
- csav3_7g034360
